L-methionine degradation I (to L-homocysteine)

Organism: Daucus carota subsp. Sativus
Source: CarrotCyc enzyme list, placed on PMN pathways by enzyme name (computationally predicted pathway/genome database)

Identifier: METHIONINE-DEG1-PWY
Pathway class: L-methionine Degradation
Evidence in the reference record: computational

Summary (from the reference record of this pathway):
In the degradation pathway shown here, L-methionine is first metabolized toS-adenosyl-L-methionine (SAM), a compound that mediates most biological methylations. In the second reaction, the S-methyl group is transferred to other acceptors in a transmethylation step. The product, S-adenosyl-L-homocysteine, is then hydrolyzed to L-homocysteine and adenosine. L-homocysteine is a branch point. In rats and humans approximately half of the homocysteine formed is remethylated back to methionine via two salvage pathways, one involving methionine synthase (EC 2.1.1.13), and the other involving betaine-homocysteine S-methyltransferase (EC 2.1.1.5) (see methionine salvage II (mammalia)). The remainder of the homocysteine is degraded further. The first step is the condensation with serine to form L-cystathionine. cystathionine γ-lyase catalyzes cleavage of the C-γ-S bond of L-cystathionine, yielding L-cysteine, 2-oxobutanoate and ammonia in a transsulfuration reaction (see cysteine biosynthesis/homocysteine degradation) [PMID 3309559, 15539209].

Reaction steps:
1. ATP + L-methionine + H2O => S-adenosyl-L-methionine + phosphate + diphosphate (EC 2.5.1.6; S-ADENMETSYN-RXN)
   enzyme: methionine adenosyltransferase, encoded by DCAR_026957, DCAR_018249, DCAR_012308, DCAR_002546, DCAR_029829, DCAR_012307, DCAR_025301, DCAR_024999, DCAR_030427
2. S-adenosyl-L-methionine + a demethylated methyl acceptor => S-adenosyl-L-homocysteine + a methylated methyl acceptor + H+ (EC 2.1.1; RXN-7605)
   no enzyme is linked to this step in the database
3. S-adenosyl-L-homocysteine + H2O => L-homocysteine + adenosine (EC 3.3.1.1; ADENOSYLHOMOCYSTEINASE-RXN)
   enzyme: adenosylhomocysteinase, encoded by DCAR_026653, DCAR_005914, DCAR_015889, DCAR_005912, DCAR_024107

Genes (14): DCAR_026957, DCAR_018249, DCAR_012308, DCAR_002546, DCAR_029829, DCAR_012307, DCAR_025301, DCAR_024999, DCAR_030427, DCAR_026653, DCAR_005914, DCAR_015889, DCAR_005912, DCAR_024107
